Organism: Triticum turgidum
Source: MapMan bin assignment (PLAZA 5.0)

Genes assigned to this bin (1):
- TRITD6Bv1G069020

MapMan bin: Secondary metabolism > terpenoids > carotenoid biosynthesis > xanthophylls > carotenoid hydroxylase activities > carotenoid hydroxylase
Identifier: 9.1.6.2.1.4
Parent bin: Secondary metabolism > terpenoids > carotenoid biosynthesis > xanthophylls > carotenoid hydroxylase activities
